Pathway: Pantothenate and CoA biosynthesis - Microcystis protocystis
KEGG pathway mprc00770
Organism: Microcystis protocystis (Prokaryotes > Bacteria > Cyanobacteriota > Microcystis)
Genes are placed on KEGG's reference pathway by orthology. The organism may not use every step.
Only part of this genome's gene assignments is listed here.
Class: Metabolism > Metabolism of cofactors and vitamins

Reactions
  3-Methyl-2-oxobutanoic acid => 2-Dehydropantoate. 5,10-Methylenetetrahydrofolate + 3-Methyl-2-oxobutanoic acid + H2O <=> Tetrahydrofolate + 2-Dehydropantoate (R01226, EC 2.1.2.11). Catalysed by 3-methyl-2-oxobutanoate hydroxymethyltransferase: panB (ACQY1X_13730).
  Pantetheine 4'-phosphate <=> Dephospho-CoA. ATP + Pantetheine 4'-phosphate <=> Diphosphate + Dephospho-CoA (R03035, EC 2.7.7.3). Catalysed by pantetheine-phosphate adenylyltransferase: coaD (ACQY1X_09210).
  L-Aspartate => beta-Alanine. L-Aspartate <=> beta-Alanine + CO2 (R00489, EC 4.1.1.11). Catalysed by aspartate 1-decarboxylase: panD (ACQY1X_22385).
  Pyruvate => (S)-2-Acetolactate. (S)-2-Acetolactate + CO2 <=> 2 Pyruvate (R00226, EC 2.2.1.6). Catalysed by acetolactate synthase I/III small subunit: ilvN (ACQY1X_13505).
  (S)-2-Acetolactate => (R)-2,3-Dihydroxy-3-methylbutanoate. (R)-2,3-Dihydroxy-3-methylbutanoate + NADP+ <=> (S)-2-Acetolactate + NADPH + H+ (R04439, EC 1.1.1.86). Catalysed by ketol-acid reductoisomerase: ilvC (ACQY1X_13900).
  (R)-2,3-Dihydroxy-3-methylbutanoate => 3-Methyl-2-oxobutanoic acid. (R)-2,3-Dihydroxy-3-methylbutanoate <=> 3-Methyl-2-oxobutanoic acid + H2O (R04441, EC 4.2.1.9). Catalysed by dihydroxy-acid dehydratase: ilvD (ACQY1X_10885).

Modules complete in this genome
  Valine/isoleucine biosynthesis, pyruvate => valine / 2-oxobutanoate => isoleucine (M00019)
  Coenzyme A biosynthesis, pantothenate => CoA (M00120)
